One subsystem of AGORA2 Streptococcus mitis ATCC 6249, a genome-scale metabolic model of Streptococcus mitis ATCC 6249, version 2.01: 26 reactions and 30 genes.

1. 4-amino-4-deoxychorismate synthase, EC 2.6.1.85
   chorismate + L-glutamine → 4-amino-4-deoxychorismate + L-glutamate  (cytosol)
   Genes: 864567.3.1496_22.peg or 864567.3.1677_21.peg
   MetaNetX MNXR30623

2. 4-aminobenzoate synthase, EC 4.1.3.38
   4-amino-4-deoxychorismate → 4-Aminobenzoate + proton + Pyruvate  (cytosol)
   Genes: 864567.3.1496_22.peg
   MetaNetX MNXR467

3. dihydropteroate synthase, EC 2.5.1.15
   2-Amino-4-hydroxy-6-hydroxymethyl-7,8-dihydropteridine + 4-Aminobenzoate → Dihydropteroate + Water  (cytosol)
   Genes: (HMPREF8571_RS10590 or WP_000066043.1) or WP_000769889.1
   MetaNetX MNXR1587

4. dihydrofolate synthase, EC 6.3.2.12
   ATP + Dihydropteroate + L-glutamate → ADP + 7,8-Dihydrofolate + proton + hydrogenphosphate  (cytosol)
   Genes: 864567.3.229_11_19.peg or 864567.3.467_11_19.peg
   MetaNetX MNXR32670

5. dihydrofolate reductase, EC 1.5.1.3
   7,8-Dihydrofolate + Nicotinamide adenine dinucleotide phosphate ⇌ Folate + Nicotinamide adenine dinucleotide phosphate - reduced  (cytosol)
   Genes: HMPREF8571_RS04855 or WP_000162499.1 or HMPREF8571_RS09005
   MetaNetX MNXR2269

6. Dihydrofolate Reductase, EC 1.5.1.3
   7,8-Dihydrofolate + proton + Nicotinamide adenine dinucleotide phosphate - reduced ⇌ Nicotinamide adenine dinucleotide phosphate + 5,6,7,8-Tetrahydrofolate  (cytosol)
   Genes: 864567.3.1569_12.peg or 864567.3.737_12.peg
   Rhea 15012; KEGG R00939; MetaNetX MNXR97401

7. 5-Formyltetrahydrofolate:L-glutamate N-formiminotransferase
   5-formyltetrahydrofolate(2-) + L-glutamate ⇌ proton + N-Formyl-L-glutamate + 5,6,7,8-Tetrahydrofolate  (cytosol)
   Genes: HMPREF8571_RS04730 or WP_000163716.1

8. TetrahydrofolateL-glutamate gamma-ligase (ADP-forming), EC 6.3.2.17
   ATP + L-glutamate + 5,6,7,8-Tetrahydrofolate → ADP + proton + hydrogenphosphate + Tetrahydrofolyl-[Glu](2)  (cytosol)
   Genes: 864567.3.229_11_19.peg or 864567.3.467_11_19.peg
   MetaNetX MNXR82872

9. Formate-Tetrahydrofolate Ligase, EC 6.3.2.17
   ATP + Formate + 5,6,7,8-Tetrahydrofolate → 10-Formyltetrahydrofolate + ADP + hydrogenphosphate  (cytosol)
   Genes: HMPREF8571_RS07520 or WP_000845244.1
   MetaNetX MNXR2319

10. Folylpolyglutamate Synthetase (10Fthf), EC 6.3.2.17
   10-Formyltetrahydrofolate + ATP + 4 L-glutamate → 10-formyltetrahydrofolate-[Glu](5) + ADP + 3 Water + proton + hydrogenphosphate  (cytosol)
   Genes: (WP_000464351.1 or HMPREF8571_RS10585 or WP_004240522.1 or HMPREF8571_RS03545) and (HMPREF8571_RS03545 or HMPREF8571_RS10585)
   MetaNetX MNXR81305

11. Methenyltetrahydrofolate Cyclohydrolase, EC 3.5.4.9
   Water + 5,10-Methenyltetrahydrofolate ⇌ 10-Formyltetrahydrofolate + proton  (cytosol)
   Genes: (WP_000845244.1 or HMPREF8571_RS07520) or (HMPREF8571_RS05630 and HMPREF8571_RS05630)
   Rhea 23703; KEGG R01655; MetaNetX MNXR101748

12. Glutamate formiminotransferase (EC 2.1.2.5) @ Glutamate formyltransferase
   5-Formiminotetrahydrofolate + L-glutamate ⇌ N-Formimidoyl-L-glutamate + proton + 5,6,7,8-Tetrahydrofolate  (cytosol)
   Genes: WP_000163716.1 or HMPREF8571_RS04730
   MetaNetX MNXR32839

13. Glycine Cleavage System, EC 2.1.2.10
   Glycine + Nicotinamide adenine dinucleotide + 5,6,7,8-Tetrahydrofolate → Carbon dioxide + 5,10-Methylenetetrahydrofolate + Nicotinamide adenine dinucleotide - reduced + Ammonium  (cytosol)
   Genes: WP_000717481.1 or HMPREF8571_RS02190
   MetaNetX MNXR83036

14. methylenetetrahydrofolate reductase NADPH2, EC 1.5.1.20
   5-Methyltetrahydrofolate + Nicotinamide adenine dinucleotide phosphate ⇌ 2 proton + 5,10-Methylenetetrahydrofolate + Nicotinamide adenine dinucleotide phosphate - reduced  (cytosol)
   Genes: HMPREF8571_RS04835
   MetaNetX MNXR3645

15. Methylenetetrahydrofolate Dehydrogenase (NADP), EC 1.5.1.5
   5,10-Methylenetetrahydrofolate + Nicotinamide adenine dinucleotide phosphate ⇌ 5,10-Methenyltetrahydrofolate + Nicotinamide adenine dinucleotide phosphate - reduced  (cytosol)
   Genes: HMPREF8571_RS05630 and HMPREF8571_RS05630
   Rhea 22815; KEGG R01220; MetaNetX MNXR101749

16. aminomethyltransferase
   5-formyltetrahydrofolate(2-) + proton ⇌ Water + 5,10-Methenyltetrahydrofolate  (cytosol)
   Genes: WP_000717481.1 or HMPREF8571_RS02190
   MetaNetX MNXR2272

17. rxn03005
   N2-Formyl-N1-(5-phospho-D-ribosyl)glycinamide + 2 proton + 5,6,7,8-Tetrahydrofolate ⇌ N1-(5-Phospho-D-ribosyl)glycinamide + Water + 5,10-Methenyltetrahydrofolate  (cytosol)
   Genes: WP_000717481.1 or HMPREF8571_RS02190

18. dihydropteroate synthase, EC 2.5.1.15
   2-Amino-4-hydroxy-6-hydroxymethyl-7,8-dihydropteridine diphosphate + 4-Aminobenzoate → Dihydropteroate + Diphosphate  (cytosol)
   Genes: 864567.3.230.peg
   MetaNetX MNXR69004

19. Meso-diaminopimelate D-dehydrogenase, EC 1.4.1.16
   meso-2,6-Diaminoheptanedioate + Water + Nicotinamide adenine dinucleotide phosphate ⇌ proton + L-2-Amino-6-oxopimelate + Nicotinamide adenine dinucleotide phosphate - reduced + Ammonium  (cytosol)
   Genes: 864567.3.202.peg
   MetaNetX MNXR93769

20. dihydroneopterin aldolase, EC 4.1.2.25
   Dihydroneopterin → 2-Amino-4-hydroxy-6-hydroxymethyl-7,8-dihydropteridine + glycolaldehyde  (cytosol)
   Genes: 864567.3.227_7.peg
   MetaNetX MNXR1567

21. 2-amino-4-hydroxy-6-hydroxymethyldihydropteridine diphosphokinase, EC 2.7.6.3
   2-Amino-4-hydroxy-6-hydroxymethyl-7,8-dihydropteridine + ATP → 2-Amino-4-hydroxy-6-hydroxymethyl-7,8-dihydropteridine diphosphate + AMP + proton  (cytosol)
   Genes: 864567.3.227_7.peg
   MetaNetX MNXR55638

22. 5-Formethyltetrahydrofolate Cyclo-Ligase, EC 6.3.3.2
   5-formyltetrahydrofolate(2-) + ATP → ADP + 5,10-Methenyltetrahydrofolate + hydrogenphosphate  (cytosol)
   Genes: WP_000837577.1 or HMPREF8571_RS02585
   Rhea 10491; KEGG R02301; MetaNetX MNXR99668

23. GTP 7, 8-8, 9-Dihydrolase, EC 3.5.4.16
   GTP + Water → Formamidopyrimidine nucleoside triphosphate  (cytosol)
   Genes: HMPREF8571_RS10580
   MetaNetX MNXR2834

24. Formamidopyrimidine Nucleoside Triphosphate 7, 8-8, 9-Dihydrolase, EC 3.5.4.16
   Formamidopyrimidine nucleoside triphosphate + Water → 2,5-Diaminopyrimidine nucleoside triphosphate + Formate + proton  (cytosol)
   Genes: HMPREF8571_RS10580
   MetaNetX MNXR85297

25. GTP 7, 8-8, 9-Dihydrolase, EC 3.5.4.16
   2,5-Diaminopyrimidine nucleoside triphosphate → 2,5-Diamino-6-(5-triphosphoryl-3,4-trihydroxy-2-oxopentyl)- amino-4-oxopyrimidine  (cytosol)
   Genes: HMPREF8571_RS10580
   MetaNetX MNXR74388

26. 2-Amino-4-Hydroxy-6- (Erythro-1, 2, 3-Trihydroxypropyl) Dihydropteridine Triphosphate 7, 8-8, 9-Dihydrolase, EC 3.5.4.16
   7,8-dihydroneopterin 3-triphosphate(4-) + Water → 2,5-Diamino-6-(5-triphosphoryl-3,4-trihydroxy-2-oxopentyl)- amino-4-oxopyrimidine  (cytosol)
   Genes: HMPREF8571_RS10580
   MetaNetX MNXR74304

Subsystem: Folate metabolism